Glutathione metabolism - Candidatus Promineifilum breve
KEGG pathway pbf00480
Organism: Candidatus Promineifilum breve (Prokaryotes > Bacteria > Chloroflexota > Promineifilum)
Genes are placed on KEGG's reference pathway by orthology. The organism may not use every step.
Class: Metabolism > Metabolism of other amino acids

Reactions:
* L-Glutamate => gamma-L-Glutamyl-L-cysteine. ATP + L-Glutamate + L-Cysteine <=> ADP + Orthophosphate + gamma-L-Glutamyl-L-cysteine (R00894, EC 6.3.2.2). Catalysed by glutamate---cysteine ligase / carboxylate-amine ligase: CFX0092_A3594.
* Glutathione => Cys-Gly + L-Glutamate. Glutathione + H2O <=> Cys-Gly + L-Glutamate (R00494, EC 3.4.19.13). Catalysed by gamma-glutamyltranspeptidase / glutathione hydrolase: CFX0092_A3657, ggt (CFX0092_A2221).
* Cys-Gly => Glycine + L-Cysteine. Cys-Gly + H2O <=> L-Cysteine + Glycine (R00899, EC 3.4.11.1). Catalysed by leucyl aminopeptidase: pepA (CFX0092_A3593), pepA (CFX0092_A3254).
* Glutathione + L-Amino acid => (5-L-Glutamyl)-L-amino acid + Cys-Gly. Glutathione + L-Amino acid <=> Cys-Gly + (5-L-Glutamyl)-L-amino acid (R01262, EC 2.3.2.2). Catalysed by gamma-glutamyltranspeptidase / glutathione hydrolase: CFX0092_A3657, ggt.
* R-S-Glutathione => R-S-Cysteinylglycine + L-Glutamate. R-S-Glutathione + H2O <=> R-S-Cysteinylglycine + L-Glutamate (R03916, EC 2.3.2.2). Catalysed by gamma-glutamyltranspeptidase / glutathione hydrolase: CFX0092_A3657, ggt.
* R-S-Cysteinylglycine => S-Substituted L-cysteine + Glycine. R-S-Cysteinylglycine + H2O <=> S-Substituted L-cysteine + Glycine (R04951, EC 3.4.11.1). Catalysed by leucyl aminopeptidase: pepA.
* NADP+ => NADPH. Isocitrate + NADP+ <=> 2-Oxoglutarate + CO2 + NADPH + H+ (R00267, EC 1.1.1.42). Catalysed by isocitrate dehydrogenase: icd (CFX0092_A1604).
* NADP+ => NADPH. 6-Phospho-D-gluconate + NADP+ <=> D-Ribulose 5-phosphate + CO2 + NADPH + H+ (R01528, EC 1.1.1.44). Catalysed by 6-phosphogluconate dehydrogenase: gnd (CFX0092_A0219).
* NADP+ => NADPH. beta-D-Glucose 6-phosphate + NADP+ <=> D-Glucono-1,5-lactone 6-phosphate + NADPH + H+ (R02736, EC 1.1.1.363, 1.1.1.49). Catalysed by glucose-6-phosphate 1-dehydrogenase: zwf (CFX0092_A0174).
